L-arabinose degradation via L-ribulose in Microbacterium lemovicicum

Class: Carbohydrate degradation. Proteins placed by automatic annotation (unreviewed entries).

Sub-pathway: D-xylulose 5-phosphate from L-arabinose (bacterial route)
Step 1 of 3: L-arabinose isomerase (EC 5.3.1.4). Genes: araA (CVS47_02721, A0A3S9WDH1)
  beta-L-arabinopyranose = L-ribulose [RHEA:14821]
